# Monobactam biosynthesis - Planktothrix pseudagardhii
KEGG pathway ppsu00261
Organism: Planktothrix pseudagardhii (Prokaryotes > Bacteria > Cyanobacteriota > Planktothrix)
Genes are placed on KEGG's reference pathway by orthology. The organism may not use every step.
Class: Metabolism > Biosynthesis of other secondary metabolites

Monobactams are beta-lactam antibiotics containing a monocyclic beta-lactam nucleus, which is structurally different from penicillin and cephalosporin core structures with another fused ring. This diagram shows biosynthesis of nocardicin A, a naturally occurring monobactam, via the pentapeptide formed by condensation of L-4-hydroxyphenylglycine (L-pHPG), L-arginine and L-serine. Other naturally occurring monobactams are also shown but the biosynthetic pathway is not yet fully characterized. Sulfazecin and other 3-aminomonobactamic acid derivatives are derived from serine or threonine, and tabtoxinine-beta-lactam is a phytotoxin. Aztreonam, a synthetic monobactam originally isolated as SQ 26,180 from Chromobacterium violaceum, is the first clinically used monobactam.

Reactions:
* L-Aspartate => 4-Phospho-L-aspartate. ATP + L-Aspartate <=> ADP + 4-Phospho-L-aspartate (R00480, EC 2.7.2.4). Catalysed by aspartate kinase: lysC (NO713_02166).
* Sulfate => Adenylyl sulfate. ATP + Sulfate <=> Diphosphate + Adenylyl sulfate (R00529, EC 2.7.7.4). Catalysed by sulfate adenylyltransferase: sat (NO713_02037).
* Pyruvate + L-Aspartate 4-semialdehyde => (2S,4S)-4-Hydroxy-2,3,4,5-tetrahydrodipicolinate. L-Aspartate 4-semialdehyde + Pyruvate <=> (2S,4S)-4-Hydroxy-2,3,4,5-tetrahydrodipicolinate + H2O (R10147, EC 4.3.3.7). Catalysed by 4-hydroxy-tetrahydrodipicolinate synthase: dapA (NO713_04952).
* (2S,4S)-4-Hydroxy-2,3,4,5-tetrahydrodipicolinate => 2,3,4,5-Tetrahydrodipicolinate. 2,3,4,5-Tetrahydrodipicolinate + NAD+ + H2O <=> (2S,4S)-4-Hydroxy-2,3,4,5-tetrahydrodipicolinate + NADH + H+ (R04198, EC 1.17.1.8). Catalysed by 4-hydroxy-tetrahydrodipicolinate reductase: dapB (NO713_01336).
* (2S,4S)-4-Hydroxy-2,3,4,5-tetrahydrodipicolinate => 2,3,4,5-Tetrahydrodipicolinate. 2,3,4,5-Tetrahydrodipicolinate + NADP+ + H2O <=> (2S,4S)-4-Hydroxy-2,3,4,5-tetrahydrodipicolinate + NADPH + H+ (R04199, EC 1.17.1.8). Catalysed by 4-hydroxy-tetrahydrodipicolinate reductase: dapB.

Other genes on the map:
* asd (NO713_04951): Aspartate-semialdehyde dehydrogenase [K00133; EC 1.2.1.11]
